Lysosome - Cephus cinctus (wheat stem sawfly)
KEGG pathway ccin04142
Organism: Cephus cinctus (wheat stem sawfly) (Eukaryotes > Animals > Insects > Hymenoptera)
The steps and any description are KEGG's general ones. This genome's genes are matched to them by orthology.
Class: Cellular Processes > Transport and catabolism

Genes:
  Vha100-2 (107272240): V-type proton ATPase 116 kDa subunit a [K02154]
  Vha100-1 (107262721): V-type proton ATPase 116 kDa subunit a isoform X1 [K02154]
  VhaAC39-1 (107273638): V-type proton ATPase subunit d [K02146]
  VhaSFD (107269694): V-type proton ATPase subunit H isoform X1 [K02144]
  107263120: V-type proton ATPase subunit S1 [K03662]
  Vha16 (107264497): V-type proton ATPase 16 kDa proteolipid subunit [K02155]
  VhaPPA1-1 (107263254): V-type proton ATPase 21 kDa proteolipid subunit [K03661]
  Rbcn-3A (107270701): dmX-like protein 2 isoform X1 [K24155]
  Rbcn-3B (107268387): WD repeat-containing protein 7 isoform X1 [K24738]
  mtd (107274371): uncharacterized protein LOC107274371 isoform X2 [K25442]
  107274682: lysosomal aspartic protease [K01379; EC 3.4.23.5]
  107274681: lysosomal aspartic protease-like [K01379; EC 3.4.23.5]
  CtsL1 (107266439): cathepsin L1 [K01365; EC 3.4.22.15]
  107271683: cathepsin O-like isoform X2 [K01374; EC 3.4.22.42]
  107270918: beta-galactosidase isoform X2 [K12309; EC 3.2.1.23]
  107273209: lysosomal alpha-glucosidase [K12316; EC 3.2.1.20]
  107264133: lysosomal alpha-glucosidase [K12316; EC 3.2.1.20]
  107275146: glucosylceramidase [K01201; EC 3.2.1.45]
  107270712: glucosylceramidase [K01201; EC 3.2.1.45]
  107271861: alpha-N-acetylgalactosaminidase isoform X1 [K01204; EC 3.2.1.49]
  Naglu (107266749): alpha-N-acetylglucosaminidase [K01205; EC 3.2.1.50]
  107268791: beta-glucuronidase isoform X2 [K01195; EC 3.2.1.31]
  Fuca (107263403): alpha-L-fucosidase [K01206; EC 3.2.1.51]
  107267030: beta-hexosaminidase subunit alpha [K12373; EC 3.2.1.52]
  Hexo1 (107267177): chitooligosaccharidolytic beta-N-acetylglucosaminidase [K12373; EC 3.2.1.52]
  107267827: chitooligosaccharidolytic beta-N-acetylglucosaminidase isoform X1 [K12373; EC 3.2.1.52]
  beta-Man (107263812): beta-mannosidase isoform X1 [K01192; EC 3.2.1.25]
  LManII (107264999): lysosomal alpha-mannosidase isoform X2 [K12311; EC 3.2.1.24]
  107267958: hyaluronidase [K01197; EC 3.2.1.35]
  107274117: arylsulfatase B [K01135; EC 3.1.6.12]
  107274127: arylsulfatase B [K01135; EC 3.1.6.12]
  107266741: arylsulfatase B [K01135; EC 3.1.6.12]
  107270268: arylsulfatase B isoform X1 [K01135; EC 3.1.6.12]
  107264804: N-acetylglucosamine-6-sulfatase isoform X1 [K01137; EC 3.1.6.14]
  Ids (107268146): iduronate 2-sulfatase [K01136; EC 3.1.6.13]
  Sgsh (107264631): N-sulphoglucosamine sulphohydrolase isoform X1 [K01565; EC 3.10.1.1]
  107272753: lipase 3 isoform X1 [K01052; EC 3.1.1.13]
  107273657: lipase 3 [K01052; EC 3.1.1.13]
  107271038: gastric triacylglycerol lipase [K01052; EC 3.1.1.13]
  107271491: lipase 3 isoform X1 [K01052; EC 3.1.1.13]
  107275217: group XV phospholipase A2 isoform X1 [K06129; EC 3.1.1.5]
  DNaseII (107268475): plancitoxin-1 [K01158; EC 3.1.22.1]
  107264394: prostatic acid phosphatase isoform X1 [K14410; EC 3.1.3.2]
  Acph-1 (107275124): prostatic acid phosphatase [K14410; EC 3.1.3.2]
  107270834: sphingomyelin phosphodiesterase isoform X1 [K12350; EC 3.1.4.12]
  107270033: N(4)-(Beta-N-acetylglucosaminyl)-L-asparaginase [K01444; EC 3.5.1.26]
  Sap-r (107265273): prosaposin [K12382]
  Ppt2 (107274990): lysosomal thioesterase PPT2 homolog [K01074; EC 3.1.2.22]
  Ppt1 (107267855): palmitoyl-protein thioesterase 1 [K01074; EC 3.1.2.22]
  Lamp1 (107273778): lysosome-associated membrane glycoprotein 1 [K06528]
  107272112: CD63 antigen isoform X2 [K06497]
  107272113: CD63 antigen isoform X2 [K06497]
  Npc1a (107267403): NPC intracellular cholesterol transporter 1 isoform X1 [K12385]
  107269774: NPC1-like intracellular cholesterol transporter 1 isoform X1 [K12385]
  107271880: NPC intracellular cholesterol transporter 1 homolog 1b [K12385]
  107272710: NPC intracellular cholesterol transporter 2 homolog a isoform X1 [K13443]
  Npc2b (107262970): NPC intracellular cholesterol transporter 2 homolog a [K13443]
  107263933: MD-2-related lipid-recognition protein [K13443]
  Ctns (107273854): cystinosin homolog isoform X3 [K12386]
  MFS10 (107268732): sialin isoform X1 [K12301]
  Picot (107268097): putative inorganic phosphate cotransporter isoform X2 [K12301]
  Mvl (107275034): protein Malvolio isoform X1 [K21398]
  107275033: integumentary mucin A.1-like [K06546]
  Cln3 (107274061): battenin isoform X1 [K12389]
  Cln7 (107274948): major facilitator superfamily domain-containing protein 8 isoform X1 [K12307]
  107273128: heparan-alpha-glucosaminide N-acetyltransferase [K10532; EC 2.3.1.78]
  107265228: heparan-alpha-glucosaminide N-acetyltransferase [K10532; EC 2.3.1.78]
  107270895: sulfatase-modifying factor 1 isoform X1 [K13444; EC 1.8.3.7]
  Gnptab (107263777): N-acetylglucosamine-1-phosphotransferase subunits alpha/beta [K08239; EC 2.7.8.17]
  107270590: cation-dependent mannose-6-phosphate receptor [K10089]
  Chc (107274268): clathrin heavy chain [K04646]
  AP-1gamma (107263444): AP-1 complex subunit gamma-1 isoform X1 [K12391]
  AP-1-2beta (107272523): AP-1 complex subunit beta-1 isoform X1 [K12392]
  AP-1mu (107264427): AP-1 complex subunit mu-1 [K12393]
  AP-1sigma (107265255): AP-1 complex subunit sigma-2 isoform X3 [K12394]
  garnet (107272052): AP-3 complex subunit delta-1 isoform X1 [K12396]
  rb (107273928): AP-3 complex subunit beta-1 isoform X1 [K12397]
  carmine (107263699): AP-3 complex subunit mu-1 [K12398]
  or (107262710): AP-3 complex subunit sigma-2 [K12399]
  Gga (107272102): ADP-ribosylation factor-binding protein GGA1 isoform X1 [K12404]
  107264861: lipopolysaccharide-induced tumor necrosis factor-alpha factor [K19363]
  107274917: lipopolysaccharide-induced tumor necrosis factor-alpha factor homolog [K19363]
  112494455: cell death-inducing p53-target protein 1-like isoform X1 [K19363]
